# Selenocompound metabolism - Rubellicoccus peritrichatus
KEGG pathway puo00450
Organism: Rubellicoccus peritrichatus (Prokaryotes > Bacteria > Verrucomicrobiota > Rubellicoccus)
Projected from a reference pathway through KEGG orthologs, so not all of it need apply to this organism.
Class: Metabolism > Metabolism of other amino acids

Reactions
* L-Selenocysteine => L-Alanine + Hydrogen selenide. L-Selenocysteine + Reduced acceptor <=> Hydrogen selenide + L-Alanine + Acceptor (R03599, EC 4.4.1.16). Catalysed by cysteine desulfurase / selenocysteine lyase: RZN69_09785.
* Selenate => Adenylyl selenate. ATP + Selenate <=> Diphosphate + Adenylyl selenate (R04929, EC 2.7.7.4). Catalysed by sulfate adenylyltransferase subunit 1: RZN69_03330; sulfate adenylyltransferase subunit 2: cysD (RZN69_03335).
* L-Selenocysteine => L-Selenocystathionine. O-Phosphorylhomoserine + L-Selenocysteine <=> L-Selenocystathionine + Orthophosphate (R04944, EC 2.5.1.48). Catalysed by cystathionine gamma-synthase: RZN69_04940.
* L-Selenocystathionine => Selenohomocysteine. L-Selenocystathionine + H2O <=> Selenohomocysteine + Ammonia + Pyruvate (R04941, EC 4.4.1.13). Catalysed by cysteine-S-conjugate beta-lyase: RZN69_14675.
* Selenohomocysteine => L-Selenomethionine. Selenohomocysteine + 5-Methyltetrahydropteroyltri-L-glutamate <=> L-Selenomethionine + Tetrahydropteroyltri-L-glutamate (R09365, EC 2.1.1.13, 2.1.1.14). Catalysed by 5-methyltetrahydrofolate--homocysteine methyltransferase: metH (RZN69_12885); 5-methyltetrahydropteroyltriglutamate--homocysteine methyltransferase: metE (RZN69_21270).
* L-Selenomethionine => Selenomethionyl-tRNA(Met). ATP + L-Selenomethionine + tRNA(Met) <=> AMP + Diphosphate + Selenomethionyl-tRNA(Met) (R04773, EC 6.1.1.10). Catalysed by methionyl-tRNA synthetase: metG (RZN69_15945).
* L-Selenocysteine => L-Selenocystathionine. O-Succinyl-L-homoserine + L-Selenocysteine <=> L-Selenocystathionine + Succinate (R04946, EC 2.5.1.48). Catalysed by cystathionine gamma-synthase: RZN69_04940.
* Selenite => Hydrogen selenide. Hydrogen selenide + 3 NADP+ + 3 H2O <=> Selenite + 3 NADPH + 5 H+ (R03596, EC 1.8.1.9). Catalysed by thioredoxin reductase (NADPH): trxB (RZN69_07330).
* Methylselenic acid => Methaneselenol. 2 NADPH + 2 H+ + Methylselenic acid <=> 2 NADP+ + 2 H2O + Methaneselenol (R09372, EC 1.8.1.9). Catalysed by thioredoxin reductase (NADPH): trxB.
